EMBL GEMs Streptomyces autolyticus CGMCC0516: Fatty Acid Metabolism
Organism: Streptomyces autolyticus CGMCC0516
12 reactions and 8 genes.
The model file names no subsystems; reactions are grouped by the subsystem or pathway that their identifiers have in BiGG, VMH, KEGG or MetaCyc, so a group may be only a fragment of its pathway.

reaction | equation | compartment | EC | gene rule | PMID
DESAT18: Stearoyl CoA desaturase  n C180CoA   n C181CoA | H+ + Nicotinamide adenine dinucleotide phosphate - reduced + O2 + Stearoyl-CoA (n-C18:0CoA) → 2 H2O + Nicotinamide adenine dinucleotide phosphate + Octadecenoyl-CoA (n-C18:1CoA) | cytosol | 1.14.19.1 | WP_069865782.1 | -
FAO10 | ATP + 9 Coenzyme A + 7 Flavin adenine dinucleotide oxidized + 8 H2O + 8 Nicotinamide adenine dinucleotide + Octadecenoate (n-C18:1) → 9 Acetyl-CoA + AMP + 7 Flavin adenine dinucleotide reduced + 8 H+ + 8 Nicotinamide adenine dinucleotide - reduced + Diphosphate | cytosol | - | WP_069866784.1 and WP_069869694.1 and WP_069872435.1 and WP_079259565.1 | -
FAO11 | ATP + 8 Coenzyme A + 6 Flavin adenine dinucleotide oxidized + 7 H2O + Hexadecenoate (n-C16:1) + 7 Nicotinamide adenine dinucleotide → 8 Acetyl-CoA + AMP + 6 Flavin adenine dinucleotide reduced + 7 H+ + 7 Nicotinamide adenine dinucleotide - reduced + Diphosphate | cytosol | - | WP_069866784.1 and WP_069869694.1 and WP_069872435.1 and WP_079259565.1 | -
FAS140: Fatty acid synthase  n C140 | Dodecanoate (n-C12:0) + 3 H+ + Malonyl-CoA + 2 Nicotinamide adenine dinucleotide phosphate - reduced → CO2 + Coenzyme A + H2O + 2 Nicotinamide adenine dinucleotide phosphate + Tetradecanoate (n-C14:0) | cytosol | 2.3.1.85 | WP_069866211.1 | -
FAO1: Fatty acid oxidation (tetradecanoate) | ATP + 7 Coenzyme A + 6 Flavin adenine dinucleotide oxidized + 6 H2O + 6 Nicotinamide adenine dinucleotide + Tetradecanoate (n-C14:0) → 7 Acetyl-CoA + AMP + 6 Flavin adenine dinucleotide reduced + 6 H+ + 6 Nicotinamide adenine dinucleotide - reduced + Diphosphate | cytosol | - | WP_069866784.1 and WP_069869694.1 and WP_069872435.1 and WP_079259565.1 | -
MCD: Malonyl-CoA Decarboxylase cytoplasmic | H+ + Malonyl-CoA → Acetyl-CoA + CO2 | cytosol | 4.1.1.9 | WP_069867874.1 | -
PLCD | H2O + Phosphatidyl 1D myo inositol → 1,2-Diacyl-sn-glycerol (dihexadecanoyl, n-C16:0) + H+ + 1D-myo-Inositol 1-phosphate | cytosol | - | WP_079256178.1 | -
PLIPA1E160 | H2O + Phosphatidylethanolamine (dihexadecanoyl, n-C16:0) → 2-Acyl-sn-glycero-3-phosphoethanolamine (n-C16:0) + H+ + Hexadecanoate (n-C16:0) | cytosol | 3.1.1.32 | - | -
FAO2: Fatty acid oxidation (n-C16:0) | ATP + 8 Coenzyme A + 7 Flavin adenine dinucleotide oxidized + 7 H2O + Hexadecanoate (n-C16:0) + 7 Nicotinamide adenine dinucleotide → 8 Acetyl-CoA + AMP + 7 Flavin adenine dinucleotide reduced + 7 H+ + 7 Nicotinamide adenine dinucleotide - reduced + Diphosphate | cytosol | - | WP_069866784.1 and WP_069869694.1 and WP_069872435.1 and WP_079259565.1 | -
PLIPA1E180 | H2O + Phosphatidylethanolamine (dioctadecanoyl, n-C18:0) → 2-Acyl-sn-glycero-3-phosphoethanolamine (n-C18:0) + H+ + Octadecanoate (n-C18:0) | cytosol | 3.1.1.32 | - | -
FAO3: Fatty acid oxidation (octadecanoate) | ATP + 9 Coenzyme A + 8 Flavin adenine dinucleotide oxidized + 8 H2O + 8 Nicotinamide adenine dinucleotide + Octadecanoate (n-C18:0) → 9 Acetyl-CoA + AMP + 8 Flavin adenine dinucleotide reduced + 8 H+ + 8 Nicotinamide adenine dinucleotide - reduced + Diphosphate | cytosol | - | WP_069866784.1 and WP_069869694.1 and WP_069872435.1 and WP_079259565.1 | -
FAS200 | 3 H+ + Malonyl-CoA + 2 Nicotinamide adenine dinucleotide phosphate - reduced + Octadecanoate (n-C18:0) → CO2 + Coenzyme A + H2O + 2 Nicotinamide adenine dinucleotide phosphate + Arachidic acid | cytosol | - | - | -

Genes: WP_069865782.1, WP_069866784.1, WP_069869694.1, WP_069872435.1, WP_079259565.1, WP_069866211.1, WP_069867874.1, WP_079256178.1